Organism: Trichophyton equinum CBS 127.97. Proteins placed by automatic annotation (unreviewed entries).

Member: tRNA 4-demethylwyosine synthase (AdoMet-dependent) (EC 4.1.3.44). Genes: TEQG_08262 (F2Q595)
  N(1)-methylguanosine(37) in tRNA(Phe) + pyruvate + S-adenosyl-L-methionine = 4-demethylwyosine(37) in tRNA(Phe) + 5'-deoxyadenosine + L-methionine + CO2 + H2O [RHEA:36347]
Member: tRNA(Phe) (4-demethylwyosine(37)-C(7)) aminocarboxypropyltransferase (EC 2.5.1.114). Genes: TEQG_03930 (F2PSH8)
  4-demethylwyosine(37) in tRNA(Phe) + S-adenosyl-L-methionine = 4-demethyl-7-[(3S)-3-amino-3-carboxypropyl]wyosine(37) in tRNA(Phe) + S-methyl-5'-thioadenosine + H(+) [RHEA:36355]
Member: tRNA(Phe) [7-(3-amino-3-carboxypropyl)wyosine(37)-O]-methyltransferase (EC 2.1.1.290); tRNA(Phe) {7-[3-amino-3-(methoxycarbonyl)propyl]wyosine(37)-N}-methoxycarbonyltransferase (EC 2.3.1.231). Genes: TEQG_03935 (F2PSI3)
  7-[(3S)-3-amino-3-carboxypropyl]wyosine(37) in tRNA(Phe) + S-adenosyl-L-methionine = 7-[(3S)-(3-amino-3-methoxycarbonyl)propyl]wyosine(37) in tRNA(Phe) + S-adenosyl-L-homocysteine [RHEA:36903]
  7-[(3S)-(3-amino-3-methoxycarbonyl)propyl]wyosine(37) in tRNA(Phe) + S-adenosyl-L-methionine + CO2 = wybutosine(37) in tRNA(Phe) + S-adenosyl-L-homocysteine + 2 H(+) [RHEA:37119]

Pathway: wybutosine-tRNA(Phe) biosynthesis (trna modification) in Trichophyton equinum CBS 127.97.
